L-isoleucine biosynthesis in Tatumella ptyseos ATCC 33301

Class: Amino-acid biosynthesis. Proteins placed by automatic annotation (unreviewed entries).

Sub-pathway: 2-oxobutanoate from L-threonine
Step 1 of 1: threonine ammonia-lyase (EC 4.3.1.19). Genes: ilvA (GTPT_0690, A0A085JMV5)
  L-threonine = 2-oxobutanoate + NH4(+) [RHEA:22108]

Sub-pathway: L-isoleucine from 2-oxobutanoate
Step 1 of 4: acetolactate synthase (EC 2.2.1.6). Genes: ilvI (GTPT_1166, A0A085JJI7), GTPT_1167 (A0A085JJI8), ilvG (GTPT_0686, A0A085JMV1)
  2 pyruvate + H(+) = (2S)-2-acetolactate + CO2 [RHEA:25249]
Step 2 of 4: ketol-acid reductoisomerase (NADP(+)) (EC 1.1.1.86); ketol-acid reductoisomerase [NAD(P)(+)] (EC 1.1.1.383). Genes: ilvC (GTPT_0692, A0A085JMV7)
  (2R)-2,3-dihydroxy-3-methylbutanoate + NADP(+) = (2S)-2-acetolactate + NADPH + H(+) [RHEA:22068]
  (2R,3R)-2,3-dihydroxy-3-methylpentanoate + NADP(+) = (S)-2-ethyl-2-hydroxy-3-oxobutanoate + NADPH + H(+) [RHEA:13493]
Step 3 of 4: dihydroxy-acid dehydratase (EC 4.2.1.9). Genes: ilvD (GTPT_0689, A0A085JMV4)
  (2R)-2,3-dihydroxy-3-methylbutanoate = 3-methyl-2-oxobutanoate + H2O [RHEA:24809]
  (2R,3R)-2,3-dihydroxy-3-methylpentanoate = (S)-3-methyl-2-oxopentanoate + H2O [RHEA:27694]
Step 4 of 4: branched-chain-amino-acid transaminase (EC 2.6.1.42). Genes: ilvE (GTPT_0688, A0A085JMV3)
  L-leucine + 2-oxoglutarate = 4-methyl-2-oxopentanoate + L-glutamate [RHEA:18321]
  L-valine + 2-oxoglutarate = 3-methyl-2-oxobutanoate + L-glutamate [RHEA:24813]
  L-isoleucine + 2-oxoglutarate = (S)-3-methyl-2-oxopentanoate + L-glutamate [RHEA:24801]
